KBase model GCF_000317045.1: One carbon pool by folate
Organism: Geitlerinema sp. PCC 7407
7 reactions and 4 genes.
The model file names no subsystems; reactions are grouped by the subsystem or pathway that their identifiers have in BiGG, VMH, KEGG or MetaCyc, so a group may be only a fragment of its pathway.

- NADP + 5-Methyltetrahydrofolate ⇌ NADPH + H+ + 5-10-Methylenetetrahydrofolate in the cytosol. 5-methyltetrahydrofolate:NADP+ oxidoreductase (EC 1.5.1.20), encoded by GEI7407_RS14970.
- NADP + 5-10-Methylenetetrahydrofolate ⇌ NADPH + 5-10-Methenyltetrahydrofolate in the cytosol. 5,10-methylenetetrahydrofolate:NADP+ oxidoreductase (EC 1.5.1.5), encoded by GEI7407_RS06800.
- H2O + 5-10-Methenyltetrahydrofolate ⇌ H+ + 10-Formyltetrahydrofolate in the cytosol. 5,10-Methenyltetrahydrofolate 5-hydrolase(decyclizing) (EC 3.5.4.9), encoded by GEI7407_RS06800.
- NAD + 5-Methyltetrahydrofolate ⇌ NADH + H+ + 5-10-Methylenetetrahydrofolate in the cytosol. 5-methyltetrahydrofolate:NAD+ oxidoreductase (EC 1.5.1.20), encoded by GEI7407_RS14970.
- ATP + 5-Formyltetrahydrofolate → ADP + Phosphate + 5-10-Methenyltetrahydrofolate in the cytosol. 5-Formyltetrahydrofolate cyclo-ligase (ADP-forming) (EC 6.3.3.2), encoded by GEI7407_RS05960.
- NADP + Tetrahydrofolate ⇌ NADPH + H+ + Dihydrofolate in the cytosol. 5,6,7,8-Tetrahydrofolate:NADP+ oxidoreductase (EC 1.5.1.3), encoded by GEI7407_RS10845.
- NADP + Dihydrofolate ⇌ NADPH + H+ + Folate in the cytosol. Dihydrofolate:NADP+ oxidoreductase (EC 1.5.1.3), encoded by GEI7407_RS10845.